One subsystem of EMBL GEMs Planococcus antarcticus DSM 14505, a genome-scale metabolic model of Planococcus antarcticus DSM 14505: 6 reactions and 1 gene.
The model file names no subsystems; reactions are grouped by the subsystem or pathway that their identifiers have in BiGG, VMH, KEGG or MetaCyc, so a group may be only a fragment of its pathway.

1. 4 hydroxyphenylacetate 3 monooxygenase FADH2, EC 1.14.14.9
   FADH2 + O2 + 4-Hydroxyphenylacetate → FAD + H2O + 3-4-Dihydroxyphenylacetate  (cytosol)

2. 3 4 dihydroxyphenylacetate 2 3 dioxygenase, EC 1.13.11.15
   O2 + 3-4-Dihydroxyphenylacetate → H+ + 2-Hydroxy-5-carboxymethylmuconate-Semialdehyde  (cytosol)

3. 5 carboxymethyl 2 hydroxymuconate delta isomerase, EC 5.3.3.10
   5-Carboxymethyl-2-hydroxymuconate → 5-Carboxy-2-oxohept-3-enedioate  (cytosol)

4. 5 carboxy 2 oxohept 3 enedioate decarboxylation
   H+ + 5-Carboxy-2-oxohept-3-enedioate → CO2 + 2-Hydroxyhepta-2-4-dienedioate  (cytosol)
   Genes: WP_006829754.1

5. 2hh24dd hydratase
   H2O + 2-Hydroxyhepta-2-4-dienedioate → 4-Hydroxy-2-ketopimelate  (cytosol)

6. 4h2kpi Lyase, EC 4.1.2.52
   4-Hydroxy-2-ketopimelate → Pyruvate + Succinic semialdehyde  (cytosol)

Subsystem: 4 hydroxyphenylacetate catabolism